Organism: Solemya elarraichensis gill symbiont. Proteins placed by automatic annotation (unreviewed entries).

Sub-pathway: D-alanine from L-alanine
Step 1 of 1: alanine racemase (EC 5.1.1.1). Genes: BOW52_08155 (A0A1T2L181)
  L-alanine = D-alanine [RHEA:20249]

Pathway: D-alanine biosynthesis (amino-acid biosynthesis) in Solemya elarraichensis gill symbiont.
